Organism: Setaria viridis
Source: MapMan bin assignment (PLAZA 5.0)

Genes assigned to this bin (2):
- LOC117844965 (uncharacterized LOC117844965)
- LOC117860580 (uncharacterized LOC117860580)

MapMan bin: Cell cycle organisation > cytokinesis > preprophase microtubule organization > TON1-TRM-PP2A (TTP) preprophase band formation complex > scaffolding component PP2A-phosphatase
Identifier: 13.4.1.2.4
Parent bin: Cell cycle organisation > cytokinesis > preprophase microtubule organization > TON1-TRM-PP2A (TTP) preprophase band formation complex
